Organism: Leptospira ilyithenensis. Proteins placed by automatic annotation (unreviewed entries).

Sub-pathway: 2-oxobutanoate from L-threonine
Step 1 of 1: threonine ammonia-lyase (EC 4.3.1.19). Genes: ilvA (EHS11_14805, A0A4R9LRD2)
  L-threonine = 2-oxobutanoate + NH4(+) [RHEA:22108]

Sub-pathway: L-isoleucine from 2-oxobutanoate
Step 1 of 4: acetolactate synthase (EC 2.2.1.6). Genes: ilvB (EHS11_18305, A0A4R9LLP6), ilvB (EHS11_06135, A0A4R9LSM4), ilvN (EHS11_06140, A0A4V3JX83)
  2 pyruvate + H(+) = (2S)-2-acetolactate + CO2 [RHEA:25249]
Step 2 of 4: ketol-acid reductoisomerase (NADP(+)) (EC 1.1.1.86); ketol-acid reductoisomerase [NAD(P)(+)] (EC 1.1.1.383). Genes: ilvC (EHS11_17785, A0A4V3JWN6)
  (2R)-2,3-dihydroxy-3-methylbutanoate + NADP(+) = (2S)-2-acetolactate + NADPH + H(+) [RHEA:22068]
  (2R,3R)-2,3-dihydroxy-3-methylpentanoate + NADP(+) = (S)-2-ethyl-2-hydroxy-3-oxobutanoate + NADPH + H(+) [RHEA:13493]
Step 3 of 4: dihydroxy-acid dehydratase (EC 4.2.1.9). Genes: ilvD (EHS11_18945, A0A4R9LNW9)
  (2R,3R)-2,3-dihydroxy-3-methylpentanoate = (S)-3-methyl-2-oxopentanoate + H2O [RHEA:27694]
  (2R)-2,3-dihydroxy-3-methylbutanoate = 3-methyl-2-oxobutanoate + H2O [RHEA:24809]
Step 4 of 4: branched-chain-amino-acid transaminase (EC 2.6.1.42). Genes: ilvE (EHS11_07315, A0A4R9LR47)
  L-valine + 2-oxoglutarate = 3-methyl-2-oxobutanoate + L-glutamate [RHEA:24813]
  L-isoleucine + 2-oxoglutarate = (S)-3-methyl-2-oxopentanoate + L-glutamate [RHEA:24801]
  L-leucine + 2-oxoglutarate = 4-methyl-2-oxopentanoate + L-glutamate [RHEA:18321]

Pathway: L-isoleucine biosynthesis (amino-acid biosynthesis) in Leptospira ilyithenensis.
